A KEGG organism pathway
Organism: Burkholderia latens (Prokaryotes > Bacteria > Betaproteobacteria > Burkholderia)
Genes are placed on KEGG's reference pathway by orthology. The organism may not use every step.

Genes:
- WK25_11375: endonuclease III [K10773; EC 3.2.2.-, 4.2.99.18]
- WK25_00145: uracil-DNA glycosylase [K03648; EC 3.2.2.27]
- WK25_13485: A/G-specific adenine glycosylase [K03575; EC 3.2.2.31]
- WK25_13490: formamidopyrimidine-DNA glycosylase [K10563; EC 3.2.2.23, 4.2.99.18]
- WK25_10035: DNA-3-methyladenine glycosylase [K01247; EC 3.2.2.21]
- WK25_15390: 3-methyladenine DNA glycosylase 2 [K01247; EC 3.2.2.21]
- WK25_01510: DNA-3-methyladenine glycosidase [K01246; EC 3.2.2.20]
- WK25_09845: DNA polymerase [K21929; EC 3.2.2.27]
- WK25_16700: hydroxyacid dehydrogenase [K21929; EC 3.2.2.27]
- WK25_10395: exodeoxyribonuclease III [K01142; EC 3.1.11.2]
- WK25_15070: exodeoxyribonuclease III [K01142; EC 3.1.11.2]
- WK25_21995: DNA polymerase I [K02335; EC 2.7.7.7]
- WK25_10245: single-stranded-DNA-specific exonuclease RecJ [K07462; EC 3.1.-.-]
- ligA (WK25_09755): aromatic ring-opening dioxygenase LigA [K01972; EC 6.5.1.2]

Name of this pathway: Base excision repair - Burkholderia latens
KEGG pathway blat03410
Class: Genetic Information Processing > Replication and repair

Base excision repair (BER) is the predominant DNA damage repair pathway for the processing of small base lesions, derived from oxidation and alkylation damages. BER is normally defined as DNA repair initiated by lesion-specific DNA glycosylases and completed by either of the two sub-pathways: short-patch BER where only one nucleotide is replaced and long-patch BER where 2-13 nucleotides are replaced. Each sub-pathway of BER relies on the formation of protein complexes that assemble at the site of the DNA lesion and facilitate repair in a coordinated fashion. This process of complex formation appears to provide an increase in specificity and efficiency to the BER pathway, thereby facilitating the maintenance of genome integrity by preventing the accumulation of highly toxic repair intermediates.
